pyrimidine deoxyribonucleotides dephosphorylation

Organism: Catharanthus roseus
Source: CroseusCyc enzyme list, placed on PMN pathways by enzyme name (computationally predicted pathway/genome database)

Steps:
1. 5-hydroxy-CTP + H2O => 5-hydroxy-CMP + diphosphate + H+ (EC 3.6.1; RXN-14188)
   no enzyme is linked to this step in the database
2. dUTP + H2O => H+ + dUMP + diphosphate (EC 3.6.1.23, 3.6.1.9; DUTP-PYROP-RXN)
   no enzyme is linked to this step in the database
3. dCTP + H2O => H+ + dCMP + diphosphate (EC 3.6.1.9, 3.6.1.12, 3.6.1.65; DCTP-PYROPHOSPHATASE-RXN)
   enzyme: dCTP pyrophosphohydrolase, encoded by CRO_127317, CRO_117264, CRO_107262

Genes (3): CRO_127317, CRO_117264, CRO_107262

Identifier: PWY-7206
Pathway class: Metabolic Clusters; Pyrimidine Deoxyribonucleoside Degradation
Evidence in the reference record: experimental
